L-leucine biosynthesis in Neolewinella litorea

Class: Amino-acid biosynthesis. Proteins placed by automatic annotation (unreviewed entries).

Sub-pathway: L-leucine from 3-methyl-2-oxobutanoate
Step 2 of 4: 3-isopropylmalate dehydratase (EC 4.2.1.33). Genes: leuC (E4021_09750, A0A4S4NLP7), leuD (E4021_09760, A0A4S4NLV6)
  (2R,3S)-3-isopropylmalate = (2S)-2-isopropylmalate [RHEA:32287]
Step 3 of 4: 3-isopropylmalate dehydrogenase (EC 1.1.1.85). Genes: leuB (E4021_09765, A0A4S4NNE5)
  (2R,3S)-3-isopropylmalate + NAD(+) = 4-methyl-2-oxopentanoate + CO2 + NADH [RHEA:32271]
Step 4 of 4: branched-chain-amino-acid transaminase (EC 2.6.1.42). Genes: E4021_06425 (A0A4S4NN14)
  L-leucine + 2-oxoglutarate = 4-methyl-2-oxopentanoate + L-glutamate [RHEA:18321]
  L-isoleucine + 2-oxoglutarate = (S)-3-methyl-2-oxopentanoate + L-glutamate [RHEA:24801]
  L-valine + 2-oxoglutarate = 3-methyl-2-oxobutanoate + L-glutamate [RHEA:24813]
